modelBC (27410/27410-2020-group-project-group-7_vibrio-natriegens): NAD Metabolism
Organism: Vibrio natriegens NBRC 15636 = ATCC 14048 = DSM 759
5 reactions and 3 genes.
The model file names no subsystems; reactions are grouped by the subsystem or pathway that their identifiers have in BiGG, VMH, KEGG or MetaCyc, so a group may be only a fragment of its pathway.

1. Nicotinate-mononucleotide adenylyltransferase (NADS2), EC 6.3.5.1
   ATP + Deamino-NAD+ + L-Glutamine + H2O → AMP + L-Glutamate + H+ + NAD+ + Diphosphate  (cytosol)
   Genes: WP_020335374.1

2. Nicotinamide ribonucleotide phosphohydrolase (NMNHYD), EC 3.1.3.5
   H2O + NMN → Phosphate + N Ribosylnicotinamide C11H15N2O5  (cytosol)
   Genes: WP_014231152.1 or WP_024372975.1

3. Purine nucleoside phosphorylase (PNP), EC 2.4.2.1
   Phosphate + N Ribosylnicotinamide C11H15N2O5 ⇌ H+ + Nicotinamide + Alpha-D-Ribose 1-phosphate  (cytosol)

4. Nicotinate D-ribonucleotide synthase (ATP) (NICRNS), EC 2.7.1.173
   ATP + Nicotinate D-ribonucleoside → ADP + H+ + Nicotinate D-ribonucleotide  (cytosol)
   Genes: WP_014231152.1

5. 5'-nucleotidase (NT5C), EC 3.1.3.5
   H2O + Nicotinate D-ribonucleotide → Phosphate + Nicotinate D-ribonucleoside  (cytosol)
   Genes: WP_024372975.1

Genes: WP_020335374.1, WP_014231152.1, WP_024372975.1